Ligand: Mag
Organism: Rattus norvegicus
Protein name: Myelin-associated glycoprotein

Receptors in cell-cell communication lists:
1. Rtn4r (Reticulon-4 receptor): listed by ConnectomeDB2025; inferred from the human pair; PMID 12160746, 15673660
2. Rtn4rl2 (Reticulon-4 receptor-like 2): listed by ConnectomeDB2025; inferred from the human pair; PMID 15673660